Riboflavin metabolism in Sutterella seckii
Subsystem of 1944635.3 (emmamglass/ProbioticsAndWomensHealth), a genome-scale metabolic model of Sutterella seckii. It holds 7 reactions and 7 genes.
The model file names no subsystems; reactions are grouped by the subsystem or pathway that their identifiers have in BiGG, VMH, KEGG or MetaCyc, so a group may be only a fragment of its pathway.
Identifiers like mno:Mnod_6142 are KEGG genes, often of other species, which seem to stand in for this genome's matching genes.

1. 5-Amino-6-(5-Phosphoribitylamino)Uracil:Nadp+ 1'-Oxidoreductase, EC 1.1.1.193
   5-Amino-6--5-phosphoribitylaminouracil + NADP ⇌ 5-Amino-6--5-phosphoribosylaminouracil + NADPH + H+  (cytosol)
   Genes: mno:Mnod_6142 or sutk:FG381_08915

2. GTP 7,8-8,9-dihydrolase (diphosphate-forming), EC 3.5.4.25
   3 H2O + GTP → 2,5-Diamino-6-(5'-phosphoribosylamino)-4-pyrimidineone + PPi + Formate + 3 H+  (cytosol)
   Genes: arn:CGK93_10245

3. 2,5-Diamino-6-hydroxy-4-(5-phosphoribosylamino)-pyrimidine 2-aminohydrolase, EC 3.5.4.26
   H2O + H+ + 2,5-Diamino-6-(5'-phosphoribosylamino)-4-pyrimidineone → NH3 + 5-Amino-6--5-phosphoribosylaminouracil  (cytosol)
   Genes: sutk:FG381_08915

4. 6,7-Dimethyl-8-(1-D-ribityl)lumazine:6,7-dimethyl-8-(1-D-ribityl), EC 2.5.1.9
   2 6-7-Dimethyl-8--1-D-ribityllumazine + H+ → Riboflavin + 4--1-D-Ribitylamino-5-aminouracil  (cytosol)
   Genes: sutk:FG381_08920

5. ATP:riboflavin 5'-phosphotransferase, EC 2.7.1.26
   ATP + Riboflavin ⇌ ADP + FMN  (cytosol)
   Genes: sbr:SY1_23010 or sutk:FG381_10190

6. ATP:FMN adenylyltransferase, EC 2.7.7.2
   ATP + FMN → PPi + FAD  (cytosol)
   Genes: sbr:SY1_23010 or sutk:FG381_10190

7. 5-amino-6-(D-ribitylamino)uracil butanedionetransferase, EC 2.5.1.78
   3-4-dihydroxy-2-butanone4-phosphate + 4--1-D-Ribitylamino-5-aminouracil → 2 H2O + Phosphate + H+ + 6-7-Dimethyl-8--1-D-ribityllumazine  (cytosol)
   Genes: sutk:FG381_08930